UDP-N-acetyl-alpha-D-glucosamine biosynthesis in Haloferax profundi

Class: Nucleotide-sugar biosynthesis. Proteins placed by automatic annotation (unreviewed entries).

Sub-pathway: UDP-N-acetyl-alpha-D-glucosamine from N-acetyl-alpha-D-glucosamine 1-phosphate
Step 1 of 1: UDP-N-acetylglucosamine diphosphorylase (EC 2.7.7.23); glucosamine-1-phosphate N-acetyltransferase (EC 2.3.1.157). Genes: AUR66_15045 (A0A0W1SLI0)
  N-acetyl-alpha-D-glucosamine 1-phosphate + UTP + H(+) = UDP-N-acetyl-alpha-D-glucosamine + diphosphate [RHEA:13509]
  alpha-D-glucosamine 1-phosphate + acetyl-CoA = N-acetyl-alpha-D-glucosamine 1-phosphate + CoA + H(+) [RHEA:13725]
